Menaquinone biosynthesis in Metallosphaera sedula

Class: Quinol/quinone metabolism. Proteins placed by automatic annotation (unreviewed entries).

Other members. Genes: DFR88_01335 (A0A4D8RQ89)
